Cell wall biosynthesis in Streptococcus infantarius subsp infantarius CJ18
Subsystem of AGORA2 Streptococcus infantarius subsp infantarius CJ18, a genome-scale metabolic model of Streptococcus infantarius subsp infantarius CJ18, version 2.01. It holds 60 reactions and 32 genes.

- CMP + 2 proton + Plasmenylethanolamine <-> 1-Alkenyl-2-acylglycerol + CDP-ethanolamine(1-) in the cytosol. R07384, encoded by SINF_RS02225 or mraY. MetaNetX MNXR17268.
- N-Acetyl-beta-D-mannosaminyl-1,4-N-acetyl-D- glucosaminyldiphosphoundecaprenol + 45 CDPglycerol <-> 45 CMP + 45 proton + Prenol-45n teichoic acid in the cytosol. CDP-glycerol polyglycerophosphate glycerophosphotransferase, no gene assigned. MetaNetX MNXR28650.
- 45 D-alanine + 45 ATP + Prenol-45n teichoic acid -> 45 AMP + 45 Water + 45 Diphosphate + Prenol-45n teichoic acid-alanine substituted in the cytosol. D-alanine-polyphosphoribitol ligase, encoded by SINF_RS09070 and SINF_RS09085 and (WP_015695707.1 or SINF_RS09075) and SINF_RS09080. MetaNetX MNXR28649.
- Peptidoglycan polymer (n-1 subunits) + Prenol-45n teichoic acid-alanine substituted <-> glycerol teichoic acid (n=45), linked, D-ala substituted + Undecaprenyl phosphate in the cytosol. Teichoic acid D-alanine substituted export, no gene assigned. MetaNetX MNXR28654.
- UDP-N-acetyl-alpha-D-glucosamine(2-) + Undecaprenyl phosphate -> UMP + Undecaprenyl diphospho N-acetyl-glucosamine in the cytosol. UDP-N-acetylglucosamine:undecaprenylphosphate N-acetylglucosamine -1-phosphate transferase (EC 2.7.8.33), encoded by SINF_RS01725. MetaNetX MNXR81467.
- Water + 30 UDP-N-acetyl-D-galactosamine(2-) + 30 UDPglucose <-> minor teichoic acid (acetylgalactosamine glucose phosphate, n=30) + 30 UDP + 30 UMP in the cytosol. Minor teichoic acid synthesis (n=30), no gene assigned. MetaNetX MNXR84311.
- UDP-N-acetylmuramoyl-L-alanyl-gamma-D-glutamyl-L-lysyl-D-alanyl-D-alanine + Undecaprenyl phosphate -> Undecaprenyl-diphospho-N-acetylmuramoyl-L-alanyl-gamma-D-glutamyl-L-lysyl-D-alanyl-D-alanine + UMP in the cytosol. phospho-N-acetylmuramoyl-pentapeptide-transferase (gamma-glutamate) (EC 2.7.8.13), encoded by SINF_RS02225 or mraY. MetaNetX MNXR55822.
- Undecaprenyl-diphospho-N-acetylmuramoyl-L-alanyl-gamma-D-glutamyl-L-lysyl-D-alanyl-D-alanine + UDP-N-acetyl-alpha-D-glucosamine(2-) -> proton + Undecaprenyl-diphospho-N-acetylmuramoyl-(N-acetylglucosamine)-L-alanyl-gamma-D-glutamyl-L-lysyl-D-alanyl-D-alanine + UDP in the cytosol. UDP-N-acetylglucosamine-N-acetylmuramyl-(pentapeptide)pyrophosphoryl-undecaprenol N-acetylglucosamine transferase (EC 2.4.1.227), encoded by WP_014334411.1 or SINF_RS02750. MetaNetX MNXR55984.
- ATP + Ammonium + Undecaprenyl-diphospho-N-acetylmuramoyl-(N-acetylglucosamine)-L-alanyl-gamma-D-glutamyl-L-lysyl-D-alanyl-D-alanine -> ADP + proton + hydrogenphosphate + Undecaprenyl-diphospho-N-acetylmuramoyl-(N-acetylglucosamine)-L-alanyl-D-isoglutaminyl-L-lysyl-D-alanyl-D-alanine in the cytosol. glutamine synthetase (uaaGgla) (EC 6.3.1.2), encoded by SINF_RS08805. MetaNetX MNXR83020.
- Undecaprenyl phosphate + UDP-N-acetylmuramoyl-L-alanyl-D-glutamyl-meso-2,6-diaminopimeloyl-D-alanyl-D-alanine -> Undecaprenyl-diphospho-N-acetylmuramoyl-L-alanyl-D-glutamyl-meso-2,6-diaminopimeloyl-D-alanyl-D-alanine + UMP in the cytosol. phospho-N-acetylmuramoyl-pentapeptide-transferase (meso-2,6-diaminopimelate) (EC 2.7.8.13), encoded by SINF_RS02225 or mraY. MetaNetX MNXR4101.
- UDP-N-acetyl-alpha-D-glucosamine(2-) + Undecaprenyl-diphospho-N-acetylmuramoyl-L-alanyl-D-glutamyl-meso-2,6-diaminopimeloyl-D-alanyl-D-alanine -> proton + Undecaprenyl-diphospho-N-acetylmuramoyl-(N-acetylglucosamine)-L-ala-D-glu-meso-2,6-diaminopimeloyl-D-ala-D-ala + UDP in the cytosol. UDP-N-acetylglucosamine-N-acetylmuramyl-(pentapeptide)pyrophosphoryl-undecaprenol N-acetylglucosamine transferase (EC 2.4.1.227), encoded by WP_014334411.1 or SINF_RS02750. MetaNetX MNXR55985.
- ATP + Ammonium + Undecaprenyl-diphospho-N-acetylmuramoyl-(N-acetylglucosamine)-L-ala-D-glu-meso-2,6-diaminopimeloyl-D-ala-D-ala -> ADP + proton + hydrogenphosphate + Undecaprenyl-diphospho-N-acetylmuramoyl-(N-acetylglucosamine)-L-alanyl-D-glutaminyl-meso-2,6-diaminopimeloyl-D-alanyl-D-alanine in the cytosol. glutamine synthetase (uaagmda) (EC 6.3.1.2), encoded by SINF_RS08805. MetaNetX MNXR83021.
- Peptidoglycan polymer (n-1 subunits) + proton + Undecaprenyl-diphospho-N-acetylmuramoyl-(N-acetylglucosamine)-L-ala-D-glu-meso-2,6-diaminopimeloyl-D-ala-D-ala -> Peptidoglycan polymer (n subunits) + Carbon dioxide + Undecaprenyl diphosphate in the cytosol. Peptidoglycan subunit synthesis, encoded by SINF_RS00590 or SINF_RS02275. MetaNetX MNXR67415.
- Water + Undecaprenyl diphosphate -> proton + hydrogenphosphate + Undecaprenyl phosphate in the cytosol. undecaprenyl-diphosphatase (EC 3.6.1.27), encoded by I6H76_RS04085 or SINF_RS01715. MetaNetX MNXR55989.
- Peptidoglycan polymer (n-1 subunits) + Prenol-45n teichoic acid-glucose substituted <-> glycerol teichoic acid (n=45), linked, glucose substituted + Undecaprenyl phosphate in the cytosol. Teichoic acid glucose substituted export, no gene assigned. MetaNetX MNXR28653.
- Peptidoglycan polymer (n-1 subunits) + Prenol-45n teichoic acid <-> glycerol teichoic acid (n=45), linked, unsubstituted + Undecaprenyl phosphate in the cytosol. Teichoic acid unsubstituted export, no gene assigned. MetaNetX MNXR28652.
- Prenol-45n teichoic acid + 45 UDPglucose <-> 45 proton + Prenol-45n teichoic acid-glucose substituted + 45 UDP in the cytosol. Polyglycerol-phosphate alpha-glucosyltransferase, no gene assigned. MetaNetX MNXR80491.
- Ethanolamine -> Acetaldehyde + Ammonium in the cytosol. Ethanolamine ammonia-lyase (EC 4.3.1.7), encoded by purB or SINF_RS00275. Rhea 15316; KEGG R00749; MetaNetX MNXR97968.
- Acetyl-CoA + D-Glucosamine 1-phosphate -> N-Acetyl-D-glucosamine 1-phosphate + Coenzyme A + proton in the cytosol. glucosamine-1-phosphate N-acetyltransferase (EC 2.3.1.157), encoded by 1069533.5.1511_5_4.peg. MetaNetX MNXR2417.
- ATP + Ammonium + Undecaprenyl-diphospho-N-acetylmuramoyl-(N-acetylglucosamine)-L-alanyl-D-glutamyl-L-lysyl-D-alanyl-D-alanine -> ADP + proton + hydrogenphosphate + Undecaprenyl-diphospho-N-acetylmuramoyl-(N-acetylglucosamine)-L-alanyl-D-glutaminyl-L-lysyl-D-alanyl-D-alanine in the cytosol. glutamine synthetase (uaaAgld) (EC 6.3.1.2), encoded by SINF_RS08805. MetaNetX MNXR83019.
- Glycerol 3-phosphate + fa6coa,Iso-C16:0 CoA Isohexadecanoyl-CoA <-> 1-hexadecanoyl-sn-glycerol 3-phosphate + Coenzyme A in the cytosol. Hexadecanoyl(palmitoyl)-glycerol-3-phosphate O-acyltransferase, encoded by WP_014334601.1 or (SINF_RS04040 and unknown gene). MetaNetX MNXR80496.
- 1,2-Diisoheptadecanoyl-sn-glycerol + UDPglucose <-> proton + Monoglucosyl-1,2 diisoheptadecanoylglycerol + UDP in the cytosol. isoheptadecanoyl-UDP-glucosyltransferase (monoglucosyl), no gene assigned. MetaNetX MNXR80528.
- Monoglucosyl-1,2 diisoheptadecanoylglycerol + UDPglucose <-> Diglucosyl-1,2 diisoheptadecanoylglycerol + proton + UDP in the cytosol. isoheptadecanoyl-UDP-glucosyltransferase (diglucosyl), no gene assigned. MetaNetX MNXR80519.
- 24 CDPglycerol + Diglucosyl-1,2 diisoheptadecanoylglycerol <-> 24 CMP + 24 proton + Isoheptadecanoyllipoteichoic acid (n=24), linked, unsubstituted in the cytosol. isoheptadecanoyl-lipoteichoic acid synthesis (n=24), linked, unsubstituted (EC 2.7.8.12), no gene assigned. MetaNetX MNXR28749.
- Isoheptadecanoyllipoteichoic acid (n=24), linked, unsubstituted + 24 UDPglucose <-> 24 proton + Isoheptadecanoyllipoteichoic acid (n=24), linked, glucose substituted + 24 UDP in the cytosol. Isoheptadecanoyl-lipoteichoic acid synthesis n=24 linked glucose substituted, no gene assigned. MetaNetX MNXR80537.
- 24 D-alanine + 24 ATP + Isoheptadecanoyllipoteichoic acid (n=24), linked, unsubstituted -> 24 AMP + 24 Water + Isoheptadecanoyllipoteichoic acid (n=24), linked, D-alanine substituted + 24 Diphosphate in the cytosol. Isoheptadecanoyl-lipoteichoic acid synthesis n=24 unlinked D-alanine substituted, encoded by SINF_RS09070. MetaNetX MNXR28776.
- Isoheptadecanoyllipoteichoic acid (n=24), linked, unsubstituted + 24 UDP-N-acetyl-alpha-D-glucosamine(2-) <-> 24 proton + Isoheptadecanoyllipoteichoic acid (n=24), linked, N-acetyl-D-glucosamine + 24 UDP in the cytosol. isoheptadecanoyl-lipoteichoic acid synthesis (n=24), linked, N-acetylglucosamine substituted (EC 2.7.8.-), encoded by SINF_RS01725. MetaNetX MNXR67457.
- D-Glucosamine 1-phosphate <-> D-Glucosamine 6-phosphate in the cytosol. phosphoglucosamine mutase (EC 5.4.2.10), encoded by 1069533.5.1307_3.peg. MetaNetX MNXR4183.
- Glycerol 3-phosphate + Stearoyl-CoA (n-C18:0CoA) -> 1-octadecanoyl-sn-glycerol 3-phosphate + Coenzyme A in the cytosol. Stearoyl-glycerol-3-phosphate O-acyltransferase, encoded by WP_014334601.1 or (SINF_RS04040 and unknown gene). MetaNetX MNXR92341.
- 1,2-Diacyl-sn-glycerol (dioctadecanoyl, n-C18:0) + UDPglucose -> proton + Monoglucosyl-1,2 distearoylglycerol + UDP in the cytosol. Stearoyl-UDP-glucosyltransferase monoglucosyl, no gene assigned. MetaNetX MNXR94335.
- Monoglucosyl-1,2 distearoylglycerol + UDPglucose -> Diglucosyl-1,2 distearoylglycerol + proton + UDP in the cytosol. Stearoyl-UDP-glucosyltransferase diglucosyl, no gene assigned. MetaNetX MNXR80518.
- 24 CDPglycerol + Diglucosyl-1,2 distearoylglycerol <-> 24 CMP + 24 proton + Stearoyllipoteichoic acid (n=24), linked, unsubstituted in the cytosol. stearoyl-lipoteichoic acid synthesis (n=24), linked, unsubstituted (EC 2.7.8.12), no gene assigned. MetaNetX MNXR28748.
- Stearoyllipoteichoic acid (n=24), linked, unsubstituted + 24 UDPglucose <-> 24 proton + Stearoyllipoteichoic acid (n=24), linked, glucose substituted + 24 UDP in the cytosol. Stearoyl-lipoteichoic acsd synthesis n=24 linked glucose substituted, no gene assigned. MetaNetX MNXR80536.
- 24 D-alanine + 24 ATP + Stearoyllipoteichoic acid (n=24), linked, unsubstituted -> 24 AMP + 24 Water + 24 Diphosphate + Stearoyllipoteichoic acid (n=24), linked, D-alanine substituted in the cytosol. Stearoyl-lipoteichoic acid synthesis n=24 unlinked D-alanine substituted, encoded by SINF_RS09070. MetaNetX MNXR28775.
- Stearoyllipoteichoic acid (n=24), linked, unsubstituted + 24 UDP-N-acetyl-alpha-D-glucosamine(2-) <-> 24 proton + Stearoyllipoteichoic acid (n=24), linked, N-acetyl-D-glucosamine + 24 UDP in the cytosol. stearoyl-lipoteichoic acid synthesis (n=24), linked, N-acetylglucosamine substituted (EC 2.7.8.-), encoded by SINF_RS01725. MetaNetX MNXR67456.
- Glycerol 3-phosphate + Tetradecanoyl-CoA (n-C14:0CoA) <-> 1-tetradecanoyl-sn-glycerol 3-phosphate + Coenzyme A in the cytosol. Tetradecanoyl-CoA(myristoyl)-glycerol-3-phosphate O-acyltransferase, encoded by WP_014334601.1 or (SINF_RS04040 and unknown gene). MetaNetX MNXR28660.
- dTDP-4-dehydro-6-deoxy-alpha-D-glucose(2-) -> dTDP-4-dehydro-6-deoxy-L-mannose(2-) in the cytosol. DTDP-4-Dehydrorhamnose 3, 5-Epimerase (EC 5.1.3.13), encoded by SINF_RS03575 or I6H76_RS02255. MetaNetX MNXR74752.
- 24 CDPglycerol + Diglucosyl-1,2 dianteisoheptadecanoylglycerol <-> Anteisoheptadecanoyllipoteichoic acid (n=24), linked, unsubstituted + 24 CMP + 24 proton in the cytosol. anteisoheptadecanoyl-lipoteichoic acid synthesis (n=24), linked, unsubstituted (EC 2.7.8.12), no gene assigned. MetaNetX MNXR28750.
- Anteisoheptadecanoyllipoteichoic acid (n=24), linked, unsubstituted + 24 UDPglucose <-> Anteisoheptadecanoyllipoteichoic acid (n=24), linked, glucose substituted + 24 proton + 24 UDP in the cytosol. Anteisoheptadecanoyl-lipoteichoic acid synthesis n=24 linked glucose substituted, no gene assigned. MetaNetX MNXR80538.
- Anteisoheptadecanoyllipoteichoic acid (n=24), linked, unsubstituted + 24 D-alanine + 24 ATP -> Anteisoheptadecanoyllipoteichoic acid (n=24), linked, D-alanine substituted + 24 AMP + 24 Water + 24 Diphosphate in the cytosol. Anteisoheptadecanoyl-lipoteichoic acid synthesis n=24 unlinked D-alanine substituted, encoded by SINF_RS09070. MetaNetX MNXR28777.
- Anteisoheptadecanoyllipoteichoic acid (n=24), linked, unsubstituted + 24 UDP-N-acetyl-alpha-D-glucosamine(2-) <-> Anteisoheptadecanoyllipoteichoic acid (n=24), linked, N-acetyl-D-glucosamine + 24 proton + 24 UDP in the cytosol. anteisoheptadecanoyl-lipoteichoic acid synthesis (n=24), linked, N-acetylglucosamine substituted (EC 2.7.8.-), encoded by SINF_RS01725. MetaNetX MNXR67458.
- 24 D-alanine + 24 ATP + Myristoyllipoteichoic acid (n=24), linked, unsubstituted -> 24 AMP + 24 Water + Myristoyllipoteichoic acid (n=24), linked, D-alanine substituted + 24 Diphosphate in the cytosol. Myristoyl-lipoteichoic acid synthesis n=24 unlinked D-alanine substituted, encoded by SINF_RS09070. MetaNetX MNXR94336.
- 24 D-alanine + 24 ATP + Palmitoyllipoteichoic acid (n=24), linked, unsubstituted -> 24 AMP + 24 Water + Palmitoyllipoteichoic acid (n=24), linked, D-alanine substituted + 24 Diphosphate in the cytosol. Palmitoyl-lipoteichoic acid synthesis n=24 unlinked D-alanine substituted, encoded by SINF_RS09070. MetaNetX MNXR28773.
- Anteisopentadecanoyllipoteichoic acid (n=24), linked, unsubstituted + 24 D-alanine + 24 ATP -> Anteisopentadecanoyllipoteichoic acid (n=24), linked, D-alanine substituted + 24 AMP + 24 Water + 24 Diphosphate in the cytosol. Anteisopentadecanoyl-lipoteichoic acid synthesis n=24 unlinked D-alanine substituted, encoded by SINF_RS09070. MetaNetX MNXR80543.
- 24 D-alanine + 24 ATP + Isotetradecanoyllipoteichoic acid (n=24), linked, unsubstituted -> 24 AMP + 24 Water + Isotetradecanoyllipoteichoic acid (n=24), linked, D-alanine substituted + 24 Diphosphate in the cytosol. Isotetradecanoyl-lipoteichoic acid synthesis n=24 unlinked D-alanine substituted, encoded by SINF_RS09070. MetaNetX MNXR28778.
- 24 D-alanine + 24 ATP + Isopentadecanoyllipoteichoic acid (n=24), linked, unsubstituted -> 24 AMP + 24 Water + Isopentadecanoyllipoteichoic acid (n=24), linked, D-alanine substituted + 24 Diphosphate in the cytosol. Isopentadecanoyl-lipoteichoic acid synthesis n=24 unlinked D-alanine substituted, encoded by SINF_RS09070. MetaNetX MNXR28779.
- 24 D-alanine + 24 ATP + Isohexadecanoyllipoteichoic acid (n=24), linked, unsubstituted -> 24 AMP + 24 Water + Isohexadecanoyllipoteichoic acid (n=24), linked, D-alanine substituted + 24 Diphosphate in the cytosol. Isohexadecanoyl-lipoteichoic acid synthesis n=24 unlinked D-alanine substituted, encoded by SINF_RS09070. MetaNetX MNXR28781.
- Myristoyllipoteichoic acid (n=24), linked, unsubstituted + 24 UDP-N-acetyl-alpha-D-glucosamine(2-) <-> 24 proton + Myristoyllipoteichoic acid (n=24), linked, N-acetyl-D-glucosamine + 24 UDP in the cytosol. myristoyl-lipoteichoic acid synthesis (n=24), linked, N-acetylglucosamine substituted (EC 2.7.8.-), encoded by SINF_RS01725. MetaNetX MNXR67455.
- Palmitoyllipoteichoic acid (n=24), linked, unsubstituted + 24 UDP-N-acetyl-alpha-D-glucosamine(2-) <-> 24 proton + Palmitoyllipoteichoic acid (n=24), linked, N-acetyl-D-glucosamine + 24 UDP in the cytosol. palmitoyl-lipoteichoic acid synthesis (n=24), linked, N-acetylglucosamine substituted (EC 2.7.8.-), encoded by SINF_RS01725. MetaNetX MNXR67454.
- Anteisopentadecanoyllipoteichoic acid (n=24), linked, unsubstituted + 24 UDP-N-acetyl-alpha-D-glucosamine(2-) <-> Anteisopentadecanoyllipoteichoic acid (n=24), linked, N-acetyl-D-glucosamine + 24 proton + 24 UDP in the cytosol. anteisopentadecanoyl-lipoteichoic acid synthesis (n=24), linked, N-acetylglucosamine substituted (EC 2.7.8.-), encoded by SINF_RS01725. MetaNetX MNXR67461.
- Isotetradecanoyllipoteichoic acid (n=24), linked, unsubstituted + 24 UDP-N-acetyl-alpha-D-glucosamine(2-) <-> 24 proton + Isotetradecanoyllipoteichoic acid (n=24), linked, N-acetyl-D-glucosamine + 24 UDP in the cytosol. isotetradecanoyl-lipoteichoic acid synthesis (n=24), linked, N-acetylglucosamine substituted (EC 2.7.8.-), encoded by SINF_RS01725. MetaNetX MNXR67459.
- Isopentadecanoyllipoteichoic acid (n=24), linked, unsubstituted + 24 UDP-N-acetyl-alpha-D-glucosamine(2-) <-> 24 proton + Isopentadecanoyllipoteichoic acid (n=24), linked, N-acetyl-D-glucosamine + 24 UDP in the cytosol. isopentadecanoyl-lipoteichoic acid synthesis (n=24), linked, N-acetylglucosamine substituted (EC 2.7.8.-), encoded by SINF_RS01725. MetaNetX MNXR67460.
- Isohexadecanoyllipoteichoic acid (n=24), linked, unsubstituted + 24 UDP-N-acetyl-alpha-D-glucosamine(2-) <-> 24 proton + Isohexadecanoyllipoteichoic acid (n=24), linked, N-acetyl-D-glucosamine + 24 UDP in the cytosol. isohexadecanoyl-lipoteichoic acid synthesis (n=24), linked, N-acetylglucosamine substituted (EC 2.7.8.-), encoded by SINF_RS01725. MetaNetX MNXR67462.
- proton + Nicotinamide adenine dinucleotide phosphate - reduced + UDP-N-acetyl-3-O-(1-carboxyvinyl)-D-glucosamine -> Nicotinamide adenine dinucleotide phosphate + UDP-N-acetylmuramate in the cytosol. UDP-N-acetylenolpyruvoylglucosamine reductase (EC 1.1.1.158), encoded by murB or SINF_RS05635. MetaNetX MNXR55988.
- L-alanine + ATP + UDP-N-acetylmuramate -> ADP + proton + hydrogenphosphate + UDP-N-acetylmuramoyl-L-alanine in the cytosol. UDP-N-acetylmuramoyl-L-alanine synthetase (EC 6.3.2.8), encoded by SINF_RS08035. MetaNetX MNXR55986.
- ATP + D-Glutamate + UDP-N-acetylmuramoyl-L-alanine -> ADP + proton + hydrogenphosphate + UDP-N-acetylmuramoyl-L-alanyl-D-glutamate in the cytosol. UDP-N-acetylmuramoyl-L-alanyl-D-glutamate synthetase (EC 6.3.2.9), encoded by WP_014334410.1 or SINF_RS02745. MetaNetX MNXR5205.
- ATP + L-lysine + UDP-N-acetylmuramoyl-L-alanyl-D-glutamate <-> ADP + proton + hydrogenphosphate + UDP-N-acetylmuramoyl-L-alanyl-alpha-D-glutamyl-L-lysine in the cytosol. UDP-N-acetylmuramoyl-L-alanyl-D-glutamate:L-lysine ligase, encoded by SINF_RS09465 or WP_015695770.1.
- meso-2,6-Diaminoheptanedioate + ATP + UDP-N-acetylmuramoyl-L-alanyl-D-glutamate -> ADP + proton + hydrogenphosphate + UDP-N-acetylmuramoyl-L-alanyl-D-gamma-glutamyl-meso-2,6-diaminopimelate in the cytosol. UDP-N-acetylmuramoyl-L-alanyl-D-glutamyl-meso-2,6-diaminopimelate synthetase (EC 6.3.2.13), encoded by WP_014335171.1. MetaNetX MNXR5186.
- D-Alanyl-D-alanine + ATP + UDP-N-acetylmuramoyl-L-alanyl-D-gamma-glutamyl-meso-2,6-diaminopimelate -> ADP + proton + hydrogenphosphate + UDP-N-acetylmuramoyl-L-alanyl-D-glutamyl-meso-2,6-diaminopimeloyl-D-alanyl-D-alanine in the cytosol. UDP-N-acetylmuramoyl-L-alanyl-D-glutamyl-meso-2,6-diaminopimeloyl-D-alanyl-D-alanine synthetase (EC 6.3.2.15), no gene assigned. MetaNetX MNXR5251.
- Farnesyl diphosphate + 8 Isopentenyl diphosphate -> 8 Diphosphate + Undecaprenyl diphosphate in the cytosol. Undecaprenyl diphosphate synthase (EC 2.5.1.31), encoded by SINF_RS01165. MetaNetX MNXR55990.

Genes: SINF_RS01725, SINF_RS09070, SINF_RS09085, WP_015695707.1, SINF_RS09075, SINF_RS09080, SINF_RS09465, WP_015695770.1, SINF_RS02225, mraY, purB, SINF_RS00275, 1069533.5.1511_5_4.peg, SINF_RS08805, WP_014334601.1, SINF_RS04040, SINF_RS00590, SINF_RS02275, 1069533.5.1307_3.peg, SINF_RS03575, I6H76_RS02255, WP_014335171.1, WP_014334411.1, SINF_RS02750, WP_014334410.1, SINF_RS02745, SINF_RS08035, murB, SINF_RS05635, I6H76_RS04085, SINF_RS01715, SINF_RS01165